Regulon: RrC21270_p1 targets
Species: Raphanus raphanistrum
Database: PlantRegMap
Method: promoter scan with the factor's binding motif, no further support

Genes with the motif in their promoter (1033):
RrC1000_p1, RrC10059_p3, RrC10135_p1, RrC10182_p2, RrC1021_p1, RrC1027_p4, RrC10292_p1, RrC10293_p1, RrC10293_p2, RrC1030_p2, RrC10330_p1, RrC1036_p3, RrC10371_p2, RrC1043_p1, RrC10460_p1, RrC1046_p3, RrC10480_p1, RrC104_p4, RrC104_p5, RrC10525_p1, RrC10541_p2, RrC10562_p1, RrC10564_p1, RrC1057_p5, RrC10581_p2,
RrC1058_p1, RrC10591_p1, RrC10604_p1, RrC10658_p1, RrC106_p4, RrC10727_p1, RrC1076_p1, RrC107_p5, RrC10802_p1, RrC10826_p1, RrC10828_p1, RrC1083_p6, RrC10921_p2, RrC10954_p1, RrC1095_p6, RrC1095_p7, RrC1096_p5, RrC10996_p2, RrC1099_p5, RrC109_p4, RrC10_p7, RrC11012_p1, RrC11039_p1, RrC1108_p1, RrC110_p6,
RrC11126_p1, RrC11138_p1, RrC1113_p2, RrC1113_p3, RrC1116_p3, RrC1120_p6, RrC1122_p5, RrC1122_p6, RrC11247_p1, RrC11254_p1, RrC1125_p1, RrC11272_p1, RrC11273_p1, RrC1127_p2, RrC11287_p1, RrC11332_p2, RrC11347_p2, RrC1136_p9, RrC11378_p1, RrC11396_p1, RrC1148_p2, RrC1148_p3, RrC11524_p2, RrC1153_p6, RrC11563_p2,
RrC11593_p1, RrC115_p2, RrC1162_p4, RrC1167_p6, RrC1167_p7, RrC11712_p2, RrC1172_p2, RrC11827_p3, RrC11856_p1, RrC1195_p1, RrC11961_p2, RrC11986_p2, RrC12028_p2, RrC12088_p1, RrC12105_p1, RrC12146_p2, RrC12150_p2, RrC12155_p2, RrC1215_p3, RrC121_p13, RrC121_p2, RrC12211_p1, RrC12240_p1, RrC12248_p2, RrC1227_p1,
RrC12329_p2, RrC1234_p4, RrC12391_p1, RrC12395_p2, RrC12402_p1, RrC12402_p2, RrC1249_p4, RrC1251_p4, RrC12528_p1, RrC12551_p3, RrC12598_p2, RrC125_p4, RrC12609_p1, RrC1261_p3, RrC12637_p1, RrC126_p4, RrC126_p5, RrC12700_p1, RrC12701_p1, RrC127_p7, RrC1283_p6, RrC12888_p2, RrC1290_p1, RrC13029_p1, RrC1303_p4,
RrC1305_p2, RrC1305_p4, RrC1308_p5, RrC1308_p6, RrC130_p3, RrC13258_p1, RrC1325_p4, RrC1326_p2, RrC1329_p3, RrC13310_p3, RrC1334_p3, RrC1334_p4, RrC1334_p5, RrC13371_p1, RrC1340_p2, RrC13446_p1, RrC1353_p3, RrC13540_p1, RrC13551_p1, RrC13575_p2, RrC1372_p6, RrC1377_p1, RrC137_p7, RrC13815_p1, RrC13835_p1,
RrC1384_p2, RrC1389_p5, RrC13900_p2, RrC13915_p1, RrC13926_p3, RrC13934_p1, RrC13950_p1, RrC139_p10, RrC139_p8, RrC13_p2, RrC1403_p5, RrC1406_p5, RrC14106_p1, RrC1413_p2, RrC14181_p1, RrC1418_p4, RrC141_p12, RrC14283_p1, RrC14292_p1, RrC1432_p2, RrC14432_p1, RrC14459_p1, RrC14461_p2, RrC1450_p6, RrC1462_p4,
RrC14638_p1, RrC1464_p5, RrC146_p5, RrC1479_p4, RrC1479_p5, RrC1484_p4, RrC1495_p4, RrC14987_p1, RrC14_p16, RrC15004_p1, RrC1503_p3, RrC15052_p1, RrC1508_p2, RrC1508_p3, RrC1513_p3, RrC15149_p1, RrC1515_p3, RrC1519_p3, RrC151_p6, RrC1529_p1, RrC15365_p1, RrC1543_p2, RrC15476_p1, RrC1549_p4, RrC1551_p3,
RrC15549_p2, RrC1554_p5, RrC1554_p6, RrC15620_p1, RrC1568_p1, RrC1568_p2, RrC1573_p1, RrC1575_p6, RrC15769_p2, RrC1576_p1, RrC1584_p5, RrC15860_p2, RrC15869_p1, RrC1589_p1, RrC1590_p2, RrC1590_p3, RrC1590_p4, RrC15_p17, RrC1604_p2, RrC1605_p4, RrC16079_p1, RrC160_p2, RrC160_p3, RrC1611_p3, RrC16173_p1,
RrC1617_p2, RrC16203_p2, RrC16209_p1, RrC1621_p4, RrC16310_p1, RrC16316_p1, RrC16317_p1, RrC16347_p1, RrC16389_p2, RrC16398_p1, RrC163_p4, RrC1653_p1, RrC1658_p2, RrC165_p8, RrC16644_p1, RrC1668_p3, RrC16746_p1, RrC167_p11, RrC16857_p1, RrC1687_p1, RrC16909_p1, RrC17002_p1, RrC17042_p1, RrC1712_p4, RrC17138_p2,
RrC1713_p1, RrC1717_p1, RrC17242_p2, RrC17242_p3, RrC17247_p1, RrC17358_p1, RrC17365_p1, RrC1738_p2, RrC1738_p4, RrC173_p3, RrC17410_p1, RrC17440_p1, RrC17452_p1, RrC17475_p1, RrC17479_p2, RrC1749_p1, RrC1752_p1, RrC1754_p4, RrC1756_p2, RrC1762_p3, RrC1766_p1, RrC1769_p1, RrC176_p9, RrC17743_p2, RrC17784_p1,
RrC17802_p1, RrC17805_p1, RrC1780_p2, RrC17823_p1, RrC17874_p1, RrC1794_p4, RrC17971_p1, RrC1801_p2, RrC18035_p1, RrC18044_p2, RrC18084_p1, RrC1808_p1, RrC18128_p2, RrC1812_p1, RrC1814_p1, RrC18197_p1, RrC1821_p3, RrC1829_p4, RrC182_p2, RrC1830_p2, RrC18345_p1, RrC18428_p2, RrC18466_p1, RrC18476_p1, RrC1850_p2,
RrC1857_p4, RrC18648_p1, RrC18663_p1, RrC18699_p1, RrC186_p4, RrC1876_p3, RrC1877_p5, RrC18792_p1, RrC1882_p2, RrC18860_p2, RrC1886_p3, RrC18921_p1, RrC1892_p1, RrC19010_p1, RrC19022_p1, RrC1915_p1, RrC19238_p1, RrC1924_p6, RrC192_p3, RrC19301_p1, RrC19342_p1, RrC1935_p4, RrC19372_p1, RrC19407_p1, RrC1951_p3,
RrC1955_p1, RrC19652_p1, RrC1980_p3, RrC1982_p4, RrC19869_p1, RrC1993_p2, RrC19953_p1, RrC19996_p1, RrC20073_p1, RrC200_p9, RrC2011_p3, RrC2011_p4, RrC2014_p3, RrC201_p6, RrC2020_p2, RrC20262_p1, RrC2028_p1, RrC202_p4, RrC2031_p4, RrC2031_p5, RrC2049_p2, RrC20528_p1, RrC20576_p1, RrC20597_p1, RrC205_p10,
RrC205_p3, RrC20636_p1, RrC2067_p1, RrC2081_p5, RrC20843_p1, RrC20898_p1, RrC2095_p2, RrC2096_p5, RrC2096_p6, RrC2098_p2, RrC2107_p1, RrC210_p8, RrC210_p9, RrC21168_p1, RrC21214_p1, RrC2124_p5, RrC21272_p1, RrC2127_p4, RrC21327_p1, RrC2132_p1, RrC2147_p4, RrC2151_p2, RrC21540_p2, RrC21587_p1, RrC21615_p1,
RrC21645_p2, RrC21717_p1, RrC217_p8, RrC21831_p2, RrC2199_p2, RrC21_p4, RrC21_p7, RrC22127_p1, RrC2213_p3, RrC2214_p4, RrC2214_p6, RrC2222_p4, RrC22295_p1, RrC2234_p5, RrC2235_p2, RrC2254_p7, RrC2257_p4, RrC2259_p1, RrC2259_p3, RrC22684_p1, RrC2269_p2, RrC22755_p1, RrC2277_p4, RrC22809_p1, RrC2280_p3,
RrC22854_p1, RrC2286_p1, RrC228_p11, RrC228_p4, RrC2293_p1, RrC2294_p3, RrC22953_p1, RrC2300_p6, RrC23075_p1, RrC23100_p1, RrC2311_p2, RrC2313_p3, RrC231_p3, RrC231_p4, RrC2325_p2, RrC23289_p2, RrC2329_p3, RrC23327_p1, RrC2339_p3, RrC23401_p1, RrC2341_p2, RrC234_p1, RrC235_p1, RrC2367_p3, RrC236_p2,
RrC2372_p3, RrC23797_p2, RrC23937_p1, RrC23_p4, RrC240_p8, RrC24115_p1, RrC24335_p1, RrC2439_p2, RrC24434_p1, RrC2447_p3, RrC2452_p1, RrC2456_p5, RrC24652_p1, RrC2469_p4, RrC246_p5, RrC2486_p1, RrC2486_p4, RrC2498_p2, RrC249_p12, RrC2500_p4, RrC25023_p1, RrC25040_p1, RrC250_p1, RrC25103_p1, RrC2510_p1,
RrC2513_p2, RrC25238_p2, RrC2525_p3, RrC2530_p3, RrC2531_p5, RrC2537_p3, RrC2545_p3, RrC2553_p1, RrC25595_p1, RrC25615_p1, RrC2564_p3, RrC2565_p1, RrC2572_p2, RrC25764_p1, RrC2577_p2, RrC25837_p1, RrC258_p3, RrC25924_p1, RrC2597_p2, RrC25_p1, RrC25_p10, RrC25_p7, RrC262_p4, RrC2634_p1, RrC2636_p2,
RrC2653_p2, RrC266_p4, RrC267_p4, RrC2701_p4, RrC27044_p1, RrC270_p2, RrC2723_p3, RrC27258_p1, RrC27266_p1, RrC2728_p1, RrC27313_p1, RrC27408_p1, RrC27543_p1, RrC275_p6, RrC2763_p4, RrC27687_p1, RrC2778_p1, RrC277_p7, RrC2783_p2, RrC2783_p3, RrC27869_p1, RrC2796_p2, RrC28020_p1, RrC28020_p2, RrC2802_p1,
RrC281_p3, RrC2848_p3, RrC2858_p1, RrC2872_p1, RrC2875_p4, RrC28794_p1, RrC2883_p3, RrC2887_p3, RrC2887_p4, RrC2893_p3, RrC290_p8, RrC2914_p5, RrC2919_p1, RrC291_p6, RrC2928_p3, RrC29416_p1, RrC2947_p2, RrC2959_p3, RrC29768_p1, RrC297_p1, RrC3008_p3, RrC3014_p1, RrC3014_p3, RrC3017_p1, RrC3017_p2,
RrC3032_p3, RrC303_p8, RrC304_p5, RrC3057_p1, RrC3072_p1, RrC307_p5, RrC3093_p1, RrC309_p1, RrC309_p8, RrC311_p2, RrC31336_p1, RrC3134_p4, RrC31447_p1, RrC314_p7, RrC314_p8, RrC3191_p2, RrC3207_p1, RrC32128_p1, RrC32284_p1, RrC32290_p1, RrC3233_p1, RrC324_p3, RrC3253_p2, RrC325_p7, RrC3281_p1,
RrC32833_p1, RrC3286_p2, RrC3309_p3, RrC33140_p1, RrC331_p3, RrC332_p2, RrC3357_p1, RrC335_p7, RrC33667_p1, RrC3376_p1, RrC3395_p4, RrC3395_p5, RrC3396_p3, RrC33_p5, RrC33_p8, RrC3415_p2, RrC3454_p1, RrC3465_p3, RrC3476_p2, RrC3480_p2, RrC3491_p1, RrC3521_p3, RrC35253_p1, RrC3529_p2, RrC3529_p3,
RrC352_p3, RrC35363_p1, RrC35394_p1, RrC3544_p1, RrC3562_p1, RrC35724_p1, RrC359_p8, RrC36118_p1, RrC3614_p2, RrC3618_p1, RrC3621_p2, RrC3648_p4, RrC36_p10, RrC36_p3, RrC3709_p3, RrC370_p4, RrC37333_p1, RrC3735_p2, RrC3737_p2, RrC3737_p4, RrC3739_p2, RrC3739_p5, RrC3759_p1, RrC37651_p1, RrC3767_p2,
RrC376_p9, RrC3775_p2, RrC3795_p2, RrC3796_p2, RrC379_p3, RrC3809_p3, RrC380_p14, RrC3824_p1, RrC3832_p2, RrC3841_p3, RrC384_p3, RrC3875_p1, RrC38961_p1, RrC3908_p2, RrC3912_p2, RrC391_p3, RrC394_p2, RrC394_p6, RrC396_p10, RrC3982_p3, RrC3984_p2, RrC3994_p3, RrC39_p5, RrC4007_p3, RrC400_p3,
RrC4023_p3, RrC4055_p2, RrC40592_p1, RrC4083_p1, RrC4124_p2, RrC4126_p2, RrC412_p2, RrC412_p5, RrC4130_p3, RrC413_p11, RrC4148_p1, RrC4155_p2, RrC4164_p4, RrC416_p8, RrC4176_p1, RrC4179_p2, RrC418_p8, RrC4196_p2, RrC4216_p1, RrC4218_p2, RrC4218_p3, RrC4233_p2, RrC4250_p1, RrC4283_p1, RrC4296_p2,
RrC4314_p5, RrC4321_p3, RrC432_p6, RrC433_p3, RrC43440_p1, RrC4345_p2, RrC4365_p2, RrC4366_p1, RrC4375_p2, RrC439_p3, RrC4400_p1, RrC4417_p1, RrC441_p2, RrC442_p7, RrC4435_p2, RrC4447_p4, RrC445_p3, RrC44620_p1, RrC4467_p1, RrC446_p2, RrC4476_p2, RrC4492_p3, RrC451_p11, RrC4529_p2, RrC4539_p3,
RrC45458_p1, RrC454_p5, RrC455_p7, RrC456_p4, RrC4582_p2, RrC458_p2, RrC46136_p1, RrC46138_p1, RrC4628_p2, RrC4644_p1, RrC4649_p2, RrC465_p6, RrC4666_p1, RrC4669_p1, RrC4678_p1, RrC4679_p3, RrC468_p5, RrC4693_p3, RrC4712_p2, RrC4741_p1, RrC474_p2, RrC4756_p1, RrC475_p1, RrC475_p4, RrC4766_p2,
RrC4767_p2, RrC4789_p1, RrC47_p13, RrC480_p3, RrC4812_p3, RrC481_p2, RrC4826_p1, RrC4830_p2, RrC4838_p2, RrC484_p5, RrC4861_p3, RrC4879_p1, RrC4895_p2, RrC490_p3, RrC4912_p1, RrC4917_p3, RrC4924_p4, RrC4924_p5, RrC493_p1, RrC493_p3, RrC4953_p2, RrC4957_p1, RrC4974_p1, RrC4981_p4, RrC4987_p2,
RrC4_p10, RrC4_p9, RrC5002_p2, RrC5019_p1, RrC502_p1, RrC505_p3, RrC5077_p2, RrC5087_p2, RrC5098_p2, RrC50_p5, RrC5112_p2, RrC5139_p2, RrC5157_p1, RrC517_p3, RrC5185_p1, RrC51_p2, RrC5228_p4, RrC524_p6, RrC525_p8, RrC53057_p1, RrC530_p12, RrC530_p9, RrC5310_p1, RrC5310_p2, RrC5312_p1,
RrC5314_p2, RrC533_p4, RrC53696_p1, RrC5372_p1, RrC538_p6, RrC538_p7, RrC539_p7, RrC54197_p1, RrC5419_p3, RrC5423_p2, RrC5432_p5, RrC5469_p1, RrC5475_p5, RrC55131_p1, RrC5524_p1, RrC5555_p1, RrC555_p5, RrC5590_p3, RrC5591_p2, RrC5598_p2, RrC559_p4, RrC562_p5, RrC5646_p1, RrC5657_p5, RrC5660_p1,
RrC5681_p1, RrC568_p7, RrC570_p6, RrC5734_p2, RrC57377_p1, RrC5772_p1, RrC5775_p2, RrC5776_p1, RrC5777_p4, RrC5786_p1, RrC5800_p1, RrC5801_p3, RrC5804_p3, RrC580_p9, RrC5817_p3, RrC581_p3, RrC582_p9, RrC583_p5, RrC5844_p1, RrC584_p8, RrC5863_p1, RrC5909_p1, RrC5926_p2, RrC5945_p3, RrC594_p4,
RrC5952_p2, RrC5968_p1, RrC5971_p1, RrC597_p6, RrC5982_p1, RrC599_p1, RrC59_p6, RrC6017_p2, RrC6032_p1, RrC605_p3, RrC6079_p1, RrC60_p6, RrC612_p1, RrC612_p3, RrC612_p7, RrC6132_p1, RrC6138_p3, RrC613_p2, RrC614_p5, RrC618_p5, RrC6194_p2, RrC6244_p2, RrC6248_p2, RrC6248_p3, RrC625_p3,
RrC6298_p1, RrC629_p3, RrC6315_p3, RrC631_p2, RrC632_p10, RrC6340_p1, RrC6340_p2, RrC6347_p1, RrC635_p1, RrC635_p4, RrC6378_p2, RrC63_p1, RrC63_p3, RrC6410_p2, RrC641_p5, RrC6425_p1, RrC6452_p2, RrC645_p10, RrC6471_p2, RrC6475_p2, RrC6508_p1, RrC650_p10, RrC650_p4, RrC6572_p3, RrC6577_p2,
RrC662_p6, RrC6630_p3, RrC665_p3, RrC666_p5, RrC668_p2, RrC6705_p1, RrC6720_p1, RrC6720_p2, RrC6724_p1, RrC6726_p1, RrC6734_p2, RrC6772_p2, RrC6786_p1, RrC678_p4, RrC6790_p3, RrC681_p4, RrC6854_p1, RrC6873_p2, RrC688_p6, RrC6898_p2, RrC6957_p2, RrC6957_p3, RrC6966_p2, RrC6980_p1, RrC699_p2,
RrC701_p9, RrC7026_p1, RrC7044_p2, RrC7046_p1, RrC706_p1, RrC706_p3, RrC7072_p1, RrC7113_p3, RrC7139_p1, RrC7180_p1, RrC7192_p2, RrC719_p6, RrC71_p2, RrC7248_p2, RrC7255_p3, RrC7265_p1, RrC7335_p2, RrC733_p1, RrC735_p8, RrC7421_p2, RrC7443_p3, RrC7460_p4, RrC7470_p1, RrC748_p4, RrC749_p5,
RrC7504_p3, RrC7517_p2, RrC7552_p1, RrC7569_p1, RrC7578_p2, RrC7590_p2, RrC7590_p3, RrC7598_p2, RrC7625_p1, RrC7626_p1, RrC7649_p1, RrC764_p1, RrC767_p4, RrC7716_p1, RrC7736_p2, RrC7754_p1, RrC7759_p2, RrC776_p2, RrC7798_p2, RrC7821_p1, RrC7858_p2, RrC787_p4, RrC7886_p1, RrC7892_p2, RrC7894_p1,
RrC7900_p3, RrC7918_p3, RrC791_p7, RrC792_p4, RrC7945_p2, RrC795_p3, RrC7997_p1, RrC8002_p2, RrC8017_p2, RrC8020_p2, RrC8020_p3, RrC8034_p2, RrC8036_p4, RrC8051_p1, RrC8058_p1, RrC8072_p1, RrC8097_p1, RrC8098_p2, RrC8120_p3, RrC8125_p1, RrC815_p6, RrC8164_p2, RrC8165_p2, RrC816_p4, RrC816_p5,
RrC816_p7, RrC8174_p1, RrC8189_p1, RrC828_p4, RrC82_p3, RrC834_p6, RrC8378_p1, RrC838_p3, RrC83_p8, RrC840_p2, RrC841_p5, RrC8461_p1, RrC847_p2, RrC8547_p3, RrC8547_p4, RrC856_p4, RrC85_p5, RrC861_p3, RrC8633_p2, RrC864_p3, RrC8673_p1, RrC86_p13, RrC86_p4, RrC86_p5, RrC8732_p2,
RrC8778_p1, RrC87_p16, RrC87_p5, RrC880_p2, RrC880_p6, RrC8824_p1, RrC8886_p2, RrC8930_p2, RrC893_p3, RrC8976_p3, RrC8978_p3, RrC8979_p1, RrC8_p10, RrC8_p15, RrC9021_p1, RrC9076_p2, RrC9089_p2, RrC9129_p1, RrC9178_p3, RrC9218_p3, RrC9230_p1, RrC9230_p2, RrC9280_p1, RrC9331_p1, RrC9332_p2,
RrC935_p3, RrC9368_p1, RrC936_p8, RrC9374_p1, RrC9392_p3, RrC9412_p2, RrC941_p5, RrC944_p7, RrC9477_p3, RrC9478_p1, RrC948_p2, RrC949_p2, RrC9508_p1, RrC9528_p1, RrC9571_p1, RrC9571_p2, RrC960_p1, RrC9678_p2, RrC968_p1, RrC9694_p2, RrC9745_p1, RrC976_p2, RrC976_p3, RrC9799_p3, RrC9803_p2,
RrC980_p1, RrC9826_p2, RrC983_p2, RrC9847_p4, RrC9857_p1, RrC9917_p1, RrC9929_p1, RrC99_p9
